Urate degradation in Vreelandella hamiltonii

Class: Purine metabolism. Proteins placed by automatic annotation (unreviewed entries).

Sub-pathway: (S)-allantoin from urate
Step 3 of 3: 2-oxo-4-hydroxy-4-carboxy-5-ureidoimidazoline decarboxylase (EC 4.1.1.97). Genes: GCM10007157_00990 (A0A8H9IKQ2)
  5-hydroxy-2-oxo-4-ureido-2,5-dihydro-1H-imidazole-5-carboxylate + H(+) = (S)-allantoin + CO2 [RHEA:26301]
